D-tagatose 6-phosphate degradation in Ruminiclostridium sufflavum DSM 19573

Class: Carbohydrate metabolism. Proteins placed by automatic annotation (unreviewed entries).

Sub-pathway: D-glyceraldehyde 3-phosphate and glycerone phosphate from D-tagatose 6-phosphate
Step 1 of 2: tagatose-6-phosphate kinase (EC 2.7.1.144). Genes: LY28_01494 (A0A318XKV9)
  D-tagatofuranose 6-phosphate + ATP = D-tagatofuranose 1,6-bisphosphate + ADP + H(+) [RHEA:12420]
